One subsystem of Gut microbiome atlas model msp_0917, a genome-scale metabolic model of unclassified Clostridiales 5 (metagenomic species pangenome msp_0917): 16 reactions.
The model file names no subsystems; reactions are grouped by the subsystem or pathway that their identifiers have in BiGG, VMH, KEGG or MetaCyc, so a group may be only a fragment of its pathway.

1. 5,6,7,8-Tetrahydrofolate:NAD+ oxidoreductase, EC 1.5.1.3
   NADH + H+ + Dihydrofolate -> NAD + Tetrahydrofolate  (cytosol)

2. Formate:tetrahydrofolate ligase (ADP-forming), EC 3.5.4.9, 6.3.4.3
   ATP + Formate + Tetrahydrofolate -> ADP + Phosphate + 10-Formyltetrahydrofolate  (cytosol)

3. 5,10-Methenyltetrahydrofolate 5-hydrolase(decyclizing), EC 3.5.4.9, 6.3.4.3
   H2O + 5-10-Methenyltetrahydrofolate <-> H+ + 10-Formyltetrahydrofolate  (cytosol)

4. 10-Formyltetrahydrofolate:L-methionyl-tRNA N-formyltransferase, EC 2.1.2.9
   10-Formyltetrahydrofolate + L-Methionyl-tRNA -> H+ + Tetrahydrofolate + N-Formylmethionyl-tRNA  (cytosol)

5. dihydrofolate reductase, EC 1.5.1.3
   2 NADP + Tetrahydrofolate -> 2 NADPH + 2 H+ + Folate  (cytosol)

6. 5,6,7,8-Tetrahydrofolate:NAD+ oxidoreductase, EC 1.5.1.3
   2 NAD + Tetrahydrofolate <-> 2 NADH + 2 H+ + Folate  (cytosol)

7. 5,6,7,8-Tetrahydrofolate:NADP+ oxidoreductase, EC 1.5.1.3
   NADPH + H+ + Dihydrofolate -> NADP + Tetrahydrofolate  (cytosol)

8. 5,10-methylenetetrahydrofolate:NADP+ oxidoreductase, EC 1.5.1.5
   NADP + 5-10-Methylenetetrahydrofolate <-> NADPH + 5-10-Methenyltetrahydrofolate  (cytosol)

9. rxn03005, EC 2.1.2.2
   H2O + 5-10-Methenyltetrahydrofolate + GAR -> 2 H+ + Tetrahydrofolate + N-Formyl-GAR  (cytosol)

10. 5-methyltetrahydrofolate:NADP+ oxidoreductase, EC 1.5.1.20, 1.7.99.5
   NADPH + H+ + 5-10-Methylenetetrahydrofolate -> NADP + 5-Methyltetrahydrofolate  (cytosol)

11. Dihydrofolate:NAD+ oxidoreductase, EC 1.5.1.3
   NAD + Dihydrofolate -> NADH + H+ + Folate  (cytosol)

12. Dihydrofolate:NADP+ oxidoreductase, EC 1.5.1.3
   NADP + Dihydrofolate -> NADPH + H+ + Folate  (cytosol)

13. 5-Formyltetrahydrofolate cyclo-ligase (ADP-forming), EC 6.3.3.2
   ATP + 5-Formyltetrahydrofolate -> ADP + Phosphate + 5-10-Methenyltetrahydrofolate  (cytosol)

14. 5-Formiminotetrahydrofolate ammonia-lyase (cyclizing), EC 4.3.1.4
   2 H+ + 5-Formiminotetrahydrofolate -> NH3 + 5-10-Methenyltetrahydrofolate  (cytosol)

15. 5-Formyltetrahydrofolate:L-glutamate N-formiminotransferase, EC 2.1.2.5
   L-Glutamate + 5-Formyltetrahydrofolate -> H+ + Tetrahydrofolate + N-Formyl-L-glutamate  (cytosol)

16. 5-methyltetrahydrofolate:NAD+ oxidoreductase, EC 1.5.1.20
   NADH + H+ + 5-10-Methylenetetrahydrofolate -> NAD + 5-Methyltetrahydrofolate  (cytosol)

Subsystem: One carbon pool by folate